Pathway: Viral life cycle - HIV-1 - Monodelphis domestica (gray short-tailed opossum)
KEGG pathway mdo03250
Organism: Monodelphis domestica (gray short-tailed opossum) (Eukaryotes > Animals > Mammals > Didelphimorphia)
Projected from a reference pathway through KEGG orthologs, so not all of it need apply to this organism.
Class: Genetic Information Processing > Information processing in viruses

## Interactions and regulation (reference wiring, genes placed by orthology)
- Key: -> activation, -| inhibition, => induced expression, =| repressed expression, --- binding, -+- dissociation, ..> indirect effect, -/- lost interaction, ... state change.
- HGS --- TSG101
- PPIA/AQP7 --- TNPO3
- TNPO3 --- CPSF6/CPSF7
- CPSF6/CPSF7 --- TNPO3
- TNPO3 --- PPIA/AQP7
- RAN --- XPO1
- AFF4 --- CDK9; CCNT2/CCNT1; ELL2/ELL3/ELL; MLLT3/MLLT1
- CDK9 phosphorylates NELFA group (NELFA, NELFB, NELFCD, NELFE) and SUPT4H1 group (SUPT4H1, SUPT5H, 100022141 [SUPT4H1], 100032661 [SUPT4H1])

## Genes
- 100030002: C-C chemokine receptor type 5-like [K04180]
- 100023438: C-C chemokine receptor type 5-like [K04180]
- 100029731: C-C chemokine receptor type 5-like [K04180]
- CXCR4 (100016627): C-X-C motif chemokine receptor 4 [K04189]
- CD4 (100016045): CD4 molecule [K06454]
- MAP1B (100010940): microtubule associated protein 1B [K10429]
- MAP1S (100010550): microtubule associated protein 1S [K10429]
- MAP1A (100011491): microtubule associated protein 1A [K10429]
- FEZ1 (100016056): fasciculation and elongation protein zeta 1 [K25663]
- BICD2 (100014670): BICD cargo adaptor 2 [K18739]
- BICD1 (100026477): BICD cargo adaptor 1 [K18739]
- 100029725: protein bicaudal [K18739]
- homolog: 2-like [K18739]
- 103099360: single-stranded DNA cytosine deaminase-like [K18750; EC 3.5.4.-]
- SAMHD1 (100032613): SAM and HD domain containing deoxynucleoside triphosphate triphosphohydrolase 1 [K22544; EC 3.1.5.-]
- PSIP1 (100016299): PC4 and SFRS1 interacting protein 1 [K25057]
- PIN1 (100012871): peptidylprolyl cis/trans isomerase, NIMA-interacting 1 [K09578; EC 5.2.1.8]
- SMARCB1 (100022426): SWI/SNF related, matrix associated, actin dependent regulator of chromatin, subfamily b, member 1 [K11648]
- PPIA (100030235): peptidylprolyl isomerase [K03767; EC 5.2.1.8]
- AQP7 (100011004): peptidyl-prolyl cis-trans isomerase A-like [K03767; EC 5.2.1.8]
- CPSF6 (100013834): cleavage and polyadenylation specific factor 6 [K14398]
- CPSF7 (100027234): cleavage and polyadenylation specific factor 7 [K14398]
- TNPO3 (100015111): transportin 3 [K15436]
- RANBP2 (100020173): RAN binding protein 2 [K12172; EC 2.3.2.-]
- NUP153 (100025321): nucleoporin 153 [K14296]
- EP300 (100028102): E1A binding protein p300 [K04498; EC 2.3.1.48]
- CREBBP (100013876): CREB binding protein [K04498; EC 2.3.1.48]
- KAT2B (100031193): lysine acetyltransferase 2B [K06062; EC 2.3.1.48]
- KAT2A (100012508): lysine acetyltransferase 2A [K06062; EC 2.3.1.48]
- MDFIC (100013122): MyoD family inhibitor domain containing [K27688]
- CDK9 (100010850): cyclin dependent kinase 9 [K02211; EC 2.7.11.22, 2.7.11.23]
- CCNT2 (100011986): cyclin T2 [K15188]
- CCNT1 (100024382): cyclin T1 [K15188]
- AFF4 (100015863): AF4/FMR2 family member 4 [K15185]
- ELL2 (100010830): elongation factor for RNA polymerase II 2 [K15183]
- ELL3 (100011768): elongation factor for RNA polymerase II 3 [K15183]
- ELL (100012402): elongation factor for RNA polymerase II [K15183]
- MLLT3 (100015107): MLLT3, super elongation complex subunit [K15187]
- MLLT1 (100019539): MLLT1, super elongation complex subunit [K15187]
- NELFA (100022673): negative elongation factor complex member [K15179]
- NELFB (100018012): negative elongation factor complex member [K15180]
- NELFCD (100027074): negative elongation factor complex member C/D [K15181]
- NELFE (100023768): negative elongation factor complex member E [K15182]
- SUPT4H1 (100011105): SPT4 homolog, DSIF elongation factor subunit [K15171]
- 100022141: transcription elongation factor SPT4-A-like [K15171]
- 100032661: transcription elongation factor SPT4-like [K15171]
- SUPT5H (100012025): SPT5 homolog, DSIF elongation factor subunit [K15172]
- XPO1 (100031924): exportin 1 [K14290]
- RAN (100020008): RAN, member RAS oncogene family [K07936]
- FURIN (100014434): furin, paired basic amino acid cleaving enzyme [K01349; EC 3.4.21.75]
- SERINC3 (100029799): serine incorporator 3 [K25661]
- SERINC5 (100032574): serine incorporator 5 [K25655]
- BST2 (103095417): bone marrow stromal cell antigen 2 [K06731]
- HGS (100025702): hepatocyte growth factor-regulated tyrosine kinase substrate [K12182]
- TSG101 (100019704): tumor susceptibility 101 [K12183]
- CHMP6 (100030654): charged multivesicular body protein 6 [K12195]
- CHMP4B (100032325): charged multivesicular body protein 4B [K12194]
- CHMP4A (100030788): charged multivesicular body protein 4A [K12194]
- PDCD6IP (100012740): programmed cell death 6 interacting protein [K12200]
- VPS4B (100024840): vacuolar protein sorting 4 homolog [K12196]
- VPS4A (100020119): vacuolar protein sorting 4 homolog [K12196]
